Organism: Morus notabilis
Source: PlantRegMap (part 1 of 2)
Method: promoter scan with the factor's binding motif, no further support

Genes with the motif in their promoter (3288):
L484_010247, L484_010711, L484_005590, L484_014552, L484_024219, L484_015724, L484_013989, L484_026986, L484_018734, Putative, L484_014939, L484_006966, L484_013531, L484_013451, L484_010966, L484_013364, L484_016487, L484_009638, L484_001893, L484_008042, L484_002592, L484_024715, L484_013130, L484_006891, L484_023234,
L484_019895, L484_013419, L484_024249, L484_002714, L484_000420, L484_003620, L484_016178, L484_021688, L484_023523, L484_023259, L484_026246, L484_017126, L484_005203, L484_009820, L484_011219, L484_002012, L484_022738, L484_027665, L484_017357, L484_015418, L484_012147, L484_010736, L484_012067, L484_004531, L484_026735,
L484_010819, L484_018865, L484_026629, L484_013942, L484_013834, L484_005040, L484_000026, L484_021398, L484_025560, L484_014705, L484_021615, L484_016038, L484_007369, L484_014103, L484_007240, L484_019337, L484_011060, L484_020473, L484_009770, L484_001092, L484_018348, L484_012568, L484_013877, L484_025893, L484_019311,
L484_025409, L484_017516, L484_019089, L484_001359, L484_019955, L484_016882, L484_021249, L484_013183, L484_012416, L484_021081, L484_002172, L484_006120, L484_023532, L484_022921, L484_012508, L484_018236, L484_017706, L484_018510, L484_017180, L484_023053, L484_025797, L484_003954, L484_001864, L484_015757, L484_013173,
L484_018492, L484_023775, L484_007519, L484_012743, L484_022943, L484_012511, Bifunctional, L484_024813, L484_011787, L484_014944, L484_021381, L484_008343, L484_004849, L484_027282, L484_002503, L484_027088, L484_020945, L484_019657, L484_018060, L484_010002, L484_025493, L484_013717, L484_019737, L484_013138, L484_000369,
L484_000276, L484_011911, L484_008213, L484_007149, L484_012501, L484_007141, L484_025167, L484_017867, L484_027262, L484_003411, L484_024471, L484_003558, L484_021320, L484_026307, L484_006641, L484_025068, L484_010616, L484_001733, L484_015680, L484_011878, L484_017798, L484_013252, L484_026842, L484_023004, L484_027341,
L484_004603, L484_004785, L484_018320, L484_019532, L484_011447, L484_009106, L484_021168, L484_010120, L484_010502, L484_015697, L484_015936, Uncharacterized, L484_013723, L484_020460, L484_010314, L484_009011, L484_014427, L484_021161, L484_021010, L484_013412, L484_013037, L484_009984, L484_014827, L484_018925, L484_009796,
L484_024064, L484_000513, L484_003369, L484_007464, L484_021090, L484_000429, L484_009838, L484_014344, L484_018441, L484_015025, L484_006935, L484_008241, L484_026338, L484_003254, L484_020796, L484_003943, L484_013806, L484_015465, L484_026953, L484_007604, L484_014222, L484_002619, L484_026949, L484_005477, L484_019663,
L484_003053, L484_013445, L484_015983, L484_010252, L484_006763, L484_016351, L484_015800, L484_020058, L484_010223, L484_009602, L484_027407, L484_000264, L484_021669, L484_023782, L484_025393, L484_015801, L484_023155, L484_007988, L484_017365, L484_017070, L484_019404, L484_006572, L484_010428, L484_022926, L484_025080,
L484_018363, L484_024408, L484_021875, L484_023077, L484_009547, L484_004302, L484_027982, L484_027917, L484_010334, L484_018813, L484_026811, L484_027271, L484_013288, L484_003433, L484_012857, L484_024554, L484_026669, L484_019401, L484_020229, L484_007384, L484_001570, L484_019565, L484_018003, L484_014999, L484_019018,
L484_008745, L484_023217, L484_027377, L484_008723, L484_018338, L484_006382, L484_026843, L484_021772, L484_016942, L484_023064, L484_014159, L484_027084, L484_012909, L484_008284, L484_015632, L484_009762, L484_021199, L484_006654, L484_013406, L484_025992, L484_026123, L484_011035, L484_023836, L484_020528, L484_021302,
L484_027866, L484_020052, L484_002401, L484_016347, L484_011604, L484_013706, L484_004364, L484_021388, L484_022305, L484_002404, L484_011828, L484_022214, L484_017828, L484_025847, L484_021026, L484_007389, L484_017362, L484_000792, L484_008315, L484_006419, L484_005193, L484_022137, L484_020219, L484_019973, L484_018729,
L484_003049, L484_006591, L484_027942, L484_025421, L484_014813, L484_025750, L484_002428, L484_021127, L484_027350, L484_002296, L484_018557, L484_023759, L484_005344, L484_019091, L484_027237, L484_012919, L484_026101, L484_004389, L484_001140, L484_027511, L484_003451, L484_007811, L484_026316, L484_022675, Disease,
L484_025270, L484_010793, L484_022575, L484_000078, L484_009328, L484_018933, L484_023860, L484_001213, L484_024356, L484_014613, L484_025606, L484_009788, L484_012825, L484_005446, L484_001188, L484_003709, L484_021825, L484_010725, L484_009249, L484_015853, L484_016970, L484_026394, L484_007971, L484_019339, L484_024565,
L484_005547, L484_027591, L484_008045, L484_007802, L484_022344, L484_013694, L484_018576, L484_024211, L484_019900, L484_017091, L484_006569, L484_000880, L484_016099, L484_017203, L484_006292, L484_011039, L484_000911, L484_027504, L484_024852, L484_001878, L484_006254, L484_012251, L484_006604, L484_017351, L484_025508,
L484_024736, L484_002147, L484_021666, L484_018439, L484_000933, L484_023027, L484_023345, L484_005418, L484_020016, L484_019297, L484_016711, L484_003350, L484_027146, ADP-ribosylation, L484_001083, L484_016421, L484_003760, L484_012941, L484_026320, L484_020561, L484_005056, L484_025760, L484_027920, L484_002097, L484_023735,
L484_015087, L484_020340, L484_013387, L484_016963, L484_017910, L484_023235, L484_027468, L484_022062, L484_025917, L484_022637, L484_023611, L484_000562, L484_001779, L484_026481, L484_001655, L484_024801, L484_022973, L484_015380, L484_015227, L484_004296, L484_021268, L484_024297, L484_007114, L484_013656, L484_001767,
L484_014562, L484_012204, L484_010174, L484_013926, L484_023652, L484_007810, L484_022174, L484_006737, L484_002426, L484_023687, L484_014650, L484_020442, L484_010320, L484_002324, L484_002974, L484_017114, L484_023300, L484_027641, L484_010944, L484_020911, L484_011030, L484_010558, L484_001345, L484_000509, L484_021281,
L484_004767, L484_019638, L484_009863, L484_008372, L484_002117, L484_021917, L484_028022, L484_022079, L484_018810, L484_017131, L484_007618, L484_018312, L484_020032, L484_019583, L484_013855, L484_027653, L484_003457, L484_013507, L484_007664, L484_027529, L484_008289, L484_001710, L484_009297, L484_009876, L484_015229,
L484_016025, L484_018043, L484_012450, L484_009407, L484_011945, L484_017567, L484_016305, L484_001841, L484_000162, L484_017947, L484_009193, L484_022596, L484_000663, L484_014817, L484_010652, L484_017184, L484_020766, L484_025268, L484_023548, L484_025595, L484_005800, L484_021344, L484_019622, L484_019189, L484_015859,
L484_023615, L484_002571, L484_026477, L484_026155, L484_012513, L484_003267, L484_002262, L484_020446, L484_027414, L484_005335, L484_025755, L484_008769, L484_024982, L484_002900, L484_008706, L484_014375, L484_003934, L484_007065, L484_007327, L484_001454, L484_015363, L484_014182, L484_012086, L484_023327, L484_011754,
L484_007794, L484_004721, L484_008476, L484_008516, L484_026636, L484_022727, L484_016349, L484_027704, L484_005649, L484_007290, L484_014139, L484_023764, L484_008661, L484_016225, L484_004698, L484_019642, L484_018231, L484_022937, L484_027502, L484_027584, L484_006947, L484_015117, L484_017084, L484_020021, L484_014983,
L484_007246, L484_018571, L484_016828, L484_012556, L484_008633, L484_023809, L484_026412, L484_010024, L484_010125, L484_024474, L484_005432, L484_010387, L484_017749, L484_017887, L484_016877, L484_024206, L484_014987, L484_014661, L484_008100, L484_023193, L484_027497, L484_021232, L484_024819, L484_012600, L484_012136,
L484_012064, L484_012149, L484_021827, L484_019566, L484_014436, L484_022423, L484_003927, L484_008366, L484_001690, L484_016477, L484_018494, L484_023534, L484_011289, L484_010582, L484_019631, L484_011818, L484_015035, L484_001941, L484_027969, L484_012097, L484_004030, L484_016632, L484_020847, L484_004669, L484_020230,
L484_007906, L484_022203, L484_007590, L484_007274, L484_026928, L484_003420, L484_023906, L484_022567, L484_006996, L484_025962, L484_024336, L484_010397, L484_023470, L484_023821, L484_002734, L484_022141, L484_026590, L484_008158, L484_018491, L484_008362, L484_021449, L484_009549, L484_005973, L484_024945, L484_003841,
L484_020726, L484_009470, L484_012108, L484_020586, L484_006770, L484_024273, L484_016987, L484_023026, L484_013266, L484_022395, L484_001629, L484_002311, L484_002079, L484_021244, L484_027110, L484_010048, L484_020882, L484_002986, L484_015474, L484_022453, L484_009809, L484_025681, L484_027836, L484_017196, L484_013490,
L484_011347, L484_025961, L484_023419, L484_018478, L484_019200, L484_014402, L484_010441, L484_005154, L484_008508, L484_022035, L484_001996, L484_014628, L484_024928, L484_018258, L484_013059, L484_002781, L484_011466, L484_001271, L484_002293, L484_013022, L484_008444, L484_001647, L484_027187, L484_019418, L484_011013,
L484_021223, L484_023915, L484_027317, L484_009758, L484_009880, L484_009377, L484_024139, L484_024562, L484_024089, L484_011154, L484_023035, L484_015090, L484_017448, L484_024008, L484_021011, L484_012842, L484_005939, L484_015855, L484_010123, L484_016096, L484_008460, L484_026297, L484_002782, L484_005321, L484_027922,
L484_013639, L484_004816, L484_024242, L484_014329, L484_010459, L484_027675, L484_020353, L484_007738, L484_009171, L484_026069, L484_011308, L484_010211, L484_027483, L484_000968, L484_014357, L484_000393, L484_012165, L484_000126, L484_007303, L484_000516, L484_007643, L484_025242, L484_008529, L484_021837, L484_023709,
L484_021285, L484_022181, L484_012099, L484_012597, L484_024058, L484_009652, L484_000994, L484_020072, L484_003222, L484_022428, L484_011185, L484_007573, L484_002025, L484_004679, L484_021038, L484_009534, L484_026292, L484_021702, L484_004506, L484_022372, L484_000902, L484_011168, L484_003357, L484_012544, L484_016324,
L484_009551, L484_021181, L484_015458, L484_009885, L484_004950, L484_011142, L484_015252, L484_018045, L484_026326, L484_027793, L484_021175, L484_003385, L484_001199, L484_023961, L484_005740, L484_000625, L484_024308, L484_011310, L484_009136, L484_020953, L484_009647, L484_012504, L484_002930, L484_011344, L484_023202,
L484_017005, L484_013323, L484_002758, L484_015477, L484_011418, L484_004655, L484_010019, L484_011600, L484_008693, L484_023662, L484_027381, L484_019823, L484_003543, L484_028070, L484_018540, L484_016412, L484_019350, L484_006094, L484_013823, L484_011704, L484_024503, L484_027856, L484_018075, L484_013908, L484_020949,
L484_015234, L484_014509, L484_023356, L484_011446, L484_006819, L484_013699, L484_005063, L484_014819, L484_010506, L484_015256, L484_003223, L484_007940, L484_019735, L484_013238, L484_004032, L484_011578, L484_003319, L484_001430, L484_008501, L484_023934, L484_005089, L484_014340, L484_011397, L484_020244, L484_016102,
L484_005115, L484_010776, L484_014757, L484_017967, L484_005026, L484_008447, L484_010045, L484_007341, L484_017520, L484_021856, L484_015384, L484_020999, L484_026680, L484_004179, L484_013652, L484_008486, L484_001106, L484_018302, L484_011612, L484_015155, L484_002414, Autophagy-related, L484_005574, L484_012082, L484_002674,
L484_020141, L484_019436, L484_003889, L484_009238, L484_023631, L484_007218, L484_014189, L484_011819, L484_022359, L484_019800, L484_025582, L484_003510, L484_016491, L484_008106, L484_025247, L484_027778, L484_014758, L484_006841, L484_021095, CDPK-related, L484_024673, L484_021400, L484_004621, L484_006899, L484_004594,
L484_006573, L484_027903, L484_007806, L484_006859, L484_011534, L484_019289, L484_016236, L484_017826, L484_009827, L484_026698, L484_014053, L484_015595, L484_017694, L484_002264, L484_017368, L484_021023, L484_015245, L484_014109, L484_020569, L484_012737, L484_025135, L484_024463, L484_015824, L484_028043, L484_004352,
L484_015148, L484_027231, L484_002243, L484_002842, L484_002061, L484_009349, L484_000012, L484_026068, L484_023996, L484_004846, F-box/kelch-repeat, L484_002550, L484_022368, L484_012808, L484_019527, L484_001671, L484_027743, L484_021580, L484_013878, L484_021868, L484_017464, L484_003595, L484_003787, L484_022723, L484_009959,
L484_002473, L484_008730, L484_022487, L484_001302, L484_027066, L484_012387, L484_021478, L484_024639, L484_025737, L484_014180, L484_027285, L484_026294, L484_001155, L484_011091, L484_002834, L484_027399, L484_025640, L484_025249, L484_003678, L484_005179, L484_015721, L484_009568, L484_009886, L484_003845, L484_013225,
L484_025843, L484_002381, L484_006530, L484_013147, L484_016253, L484_008232, L484_008342, L484_016540, L484_024529, L484_027914, L484_017646, L484_017012, L484_005180, L484_004195, L484_005826, L484_013226, L484_009462, L484_027272, L484_027111, L484_007535, L484_002650, L484_011092, L484_026946, L484_003300, L484_018568,
Thylakoid, L484_015821, L484_024568, L484_025703, L484_027273, L484_022496, L484_013359, L484_022595, L484_028055, L484_009327, L484_007137, L484_015394, L484_009633, L484_005127, L484_005110, L484_019703, L484_006401, L484_023740, L484_017757, L484_026823, L484_013413, L484_002561, L484_018155, L484_005078, L484_009683,
L484_011459, L484_027392, L484_015535, L484_008120, L484_021356, L484_013010, L484_005445, L484_023052, L484_021622, L484_019858, L484_001168, L484_002479, L484_015546, L484_024657, L484_010766, L484_009675, L484_005828, L484_016184, L484_014440, L484_024963, L484_027196, L484_018874, L484_013794, L484_026867, L484_007199,
L484_023853, L484_022324, L484_007701, L484_010222, L484_027049, L484_010212, L484_002531, L484_015692, L484_000909, L484_017900, L484_003355, L484_002412, L484_013678, L484_010930, L484_014288, L484_016796, L484_021581, L484_014654, L484_012300, L484_020711, L484_008563, L484_022299, L484_002211, L484_012176, L484_018807,
L484_011148, L484_017588, L484_024976, L484_021761, L484_019501, L484_014312, L484_015072, L484_021097, L484_024338, L484_019651, L484_008965, L484_024811, L484_006387, L484_000628, L484_008373, L484_015720, L484_012375, L484_019560, L484_000499, L484_021869, L484_027628, L484_018039, L484_001159, L484_022519, L484_001267,
L484_003443, L484_005839, L484_026498, L484_025454, L484_020799, L484_009088, L484_025910, L484_011313, L484_012680, L484_002790, L484_008874, L484_009111, L484_027036, L484_021170, L484_010633, L484_003456, L484_023291, L484_013498, L484_022525, L484_003182, L484_000770, L484_026782, L484_023820, L484_002901, L484_017100,
L484_012030, L484_010832, L484_002307, L484_017137, L484_002840, L484_008190, L484_002499, L484_010608, L484_018081, L484_015887, L484_024012, L484_005130, L484_021121, L484_010150, L484_027864, L484_027896, L484_015191, L484_027621, L484_003778, L484_002089, L484_019399, L484_008355, L484_010418, L484_002313, L484_015034,
L484_018218, L484_014153, L484_027526, L484_011827, L484_020861, L484_026270, L484_023093, L484_009149, L484_017929, L484_005382, L484_012647, L484_019552, L484_013974, L484_025265, L484_002474, L484_010816, L484_025361, L484_005079, L484_021620, L484_012353, L484_010165, L484_013802, L484_009822, L484_025073, L484_013824,
L484_025571, L484_024377, L484_026121, L484_011741, L484_002431, L484_010347, L484_002590, L484_020940, L484_015001, L484_022022, L484_001838, L484_009354, L484_010831, L484_025873, L484_020490, L484_007964, L484_026334, L484_005529, L484_019028, L484_002589, L484_023201, L484_004702, L484_014969, L484_007915, L484_013333,
L484_013988, L484_023467, L484_021165, L484_009565, L484_016894, L484_014338, L484_016939, L484_021956, L484_000749, L484_025872, L484_005822, L484_009037, L484_017340, L484_002611, L484_012178, L484_004476, L484_005866, L484_025941, L484_007197, L484_010104, L484_006571, L484_009454, L484_020492, L484_024636, L484_023328,
HIPL1, L484_024887, L484_024187, L484_016035, L484_013839, L484_025839, L484_003670, L484_012698, L484_011567, L484_007936, L484_005164, L484_020245, L484_012224, L484_009070, L484_004964, L484_020136, L484_013185, L484_026382, L484_017398, L484_010422, L484_005051, L484_013511, L484_018459, L484_027574, MADS-box,
L484_010847, L484_017250, L484_009797, L484_019585, L484_017132, L484_007690, L484_005729, L484_000762, L484_000574, L484_012594, L484_018849, L484_003197, L484_015775, L484_006512, L484_027162, L484_017461, L484_017210, L484_000458, L484_026077, L484_000352, L484_002496, L484_007411, L484_010818, L484_020890, L484_009861,
L484_019899, L484_010219, L484_007338, L484_019473, L484_022323, L484_004058, L484_010631, L484_027279, L484_023599, L484_021139, L484_024929, L484_023359, L484_005068, L484_027963, L484_026582, L484_012990, L484_014472, L484_003216, L484_014296, L484_015019, L484_013046, L484_005479, L484_022777, L484_010156, L484_005393,
L484_002506, L484_014590, L484_009504, L484_018767, L484_017417, L484_005325, L484_022838, L484_013803, L484_022105, L484_018678, L484_013099, L484_024164, L484_022008, L484_024470, L484_025567, L484_003001, L484_002300, L484_003377, L484_027390, L484_007347, L484_012190, L484_025912, L484_009397, L484_020351, L484_011417,
L484_016427, L484_018996, L484_024613, L484_020356, L484_004714, L484_025046, L484_003178, L484_004315, L484_012164, L484_026771, L484_023049, L484_025164, L484_027035, L484_022326, L484_022822, L484_020964, L484_015016, L484_000431, L484_023849, L484_003546, L484_017498, L484_024057, L484_024400, L484_019493, L484_015443,
L484_004087, L484_013032, L484_008544, L484_021861, L484_024116, L484_020698, L484_004611, L484_028019, L484_010872, L484_017481, L484_000957, L484_000739, L484_011215, L484_001979, L484_011901, L484_020636, L484_018239, L484_020110, L484_018935, L484_010471, L484_010231, L484_021546, L484_002233, L484_016589, L484_011821,
L484_003396, L484_002495, L484_004279, L484_025968, L484_011359, L484_005637, L484_008047, L484_001032, L484_009507, L484_022505, L484_022402, L484_011127, L484_018328, L484_021354, L484_011662, L484_023991, L484_021321, L484_026259, L484_015760, L484_013131, L484_023925, L484_005214, L484_000576, L484_011350, L484_023675,
L484_023890, L484_005191, L484_020482, L484_026129, L484_008645, L484_003978, L484_014839, L484_013067, L484_003998, L484_020026, L484_002896, L484_001086, L484_007681, L484_024300, L484_017346, L484_007308, L484_024082, L484_015708, L484_001976, L484_023128, L484_020884, L484_005940, L484_020255, L484_013388, L484_027948,
L484_020961, L484_007817, L484_007640, L484_006229, L484_021687, L484_013697, L484_008326, L484_003489, L484_005029, L484_013721, L484_001231, L484_009778, L484_017020, L484_001266, L484_026592, L484_021383, L484_011378, L484_016180, L484_005805, L484_005704, L484_020104, L484_017068, L484_024545, L484_013556, L484_003252,
L484_008102, L484_009555, L484_022038, L484_008620, L484_017046, L484_019497, L484_012275, L484_022306, L484_001378, L484_023227, L484_007244, L484_020133, L484_018507, L484_027170, L484_011269, L484_007661, L484_001845, L484_023957, L484_021836, L484_018814, L484_022649, L484_023621, L484_025261, L484_024265, L484_009663,
L484_011278, L484_007224, L484_015454, L484_011093, L484_025954, L484_027585, L484_018405, L484_028005, L484_020080, L484_000904, L484_020270, L484_001880, L484_022999, L484_021358, L484_023156, L484_020317, L484_005429, L484_019417, L484_001709, L484_026443, L484_022961, L484_010133, L484_003120, L484_027139, L484_003689,
L484_006589, L484_014087, L484_021291, L484_009736, L484_001883, L484_011725, L484_022795, L484_016290, L484_008039, L484_017625, L484_016360, L484_024332, L484_021646, L484_026169, L484_020909, L484_020035, L484_012106, L484_016886, L484_010207, L484_018485, L484_015660, L484_005246, L484_018025, L484_023313, L484_020962,
L484_026717, L484_011190, L484_003957, L484_013344, L484_022969, L484_026197, L484_018283, L484_011583, L484_017668, L484_018887, L484_001564, L484_018022, L484_024305, L484_012027, L484_016088, L484_002738, L484_011801, L484_004987, L484_014071, L484_014976, L484_008160, L484_003091, L484_013254, L484_020166, L484_009127,
L484_008841, L484_008504, L484_007846, L484_008780, L484_027329, L484_006856, L484_016149, L484_001212, L484_026281, L484_006166, L484_024020, L484_020343, L484_001897, L484_019027, L484_000881, L484_027916, L484_008768, L484_021483, L484_010105, L484_011044, L484_023221, L484_002633, L484_018697, L484_002500, L484_009179,
L484_012517, L484_007077, L484_026260, L484_011572, L484_025356, L484_002798, L484_020246, L484_014029, L484_005495, L484_021327, L484_011661, L484_012126, L484_006251, L484_009678, L484_001270, L484_011006, L484_010630, L484_025209, L484_027220, L484_019038, L484_023403, L484_006526, L484_010348, L484_026808, L484_002769,
L484_018785, L484_021230, L484_024003, L484_019050, L484_023436, L484_027655, L484_008511, L484_017090, L484_022345, L484_026376, L484_025980, GDSL, L484_001764, L484_022544, L484_024521, L484_005185, L484_010801, L484_007557, L484_022995, L484_025832, L484_025476, L484_020292, L484_007877, L484_003797, L484_020345,
L484_020381, L484_017689, L484_025618, L484_004844, L484_023166, L484_019923, L484_014735, L484_004969, L484_010419, L484_019304, L484_006699, L484_016081, L484_003981, L484_012028, L484_014729, L484_002380, L484_015036, L484_025808, L484_009751, L484_026560, L484_023811, L484_004705, L484_000247, L484_016399, L484_017610,
L484_026746, L484_023703, L484_004625, L484_004591, L484_017087, L484_012961, L484_011176, L484_010188, L484_008207, L484_025674, L484_014136, L484_020367, L484_006767, L484_024702, L484_005278, L484_021783, L484_014854, L484_015106, L484_017092, L484_001356, L484_013367, L484_013085, L484_003818, L484_027168, L484_011122

Regulon: L484_008599 targets
